One subsystem of EMBL GEMs Virgibacillus proomii V P, a genome-scale metabolic model of Virgibacillus proomii V P: 83 reactions and 83 genes.
The model file names no subsystems; reactions are grouped by the subsystem or pathway that their identifiers have in BiGG, VMH, KEGG or MetaCyc, so a group may be only a fragment of its pathway.

reaction | equation | compartment | EC | gene rule | PMID
2-dehydro-D-gluconate reductase (NADH) | H+ + NADH + 2-Dehydro-D-gluconate → D-Gluconate + NAD+ | cytosol | - | WP_077318296.1 | -
2-dehydro-D-gluconate reductase (NADPH) | H+ + NADPH + 2-Dehydro-D-gluconate → D-Gluconate + NADP+ | cytosol | 1.1.1.215 | WP_077318296.1 | -
2hh24dd hydratase | H2O + 2-Hydroxyhepta-2-4-dienedioate → 2,4-Dihydroxyhept-2-enedioate | cytosol | - | WP_077317740.1 | -
2,4-dihydroxyhept-2-ene-1,7-dioic acid aldolase | 2,4-Dihydroxyhept-2-enedioate → Pyruvate + Succinic semialdehyde | cytosol | 4.1.2.52 | - | -
Methylisocitrate lyase | Methylisocitrate ⇌ Pyruvate + Succinate | cytosol | 4.1.3.30 | WP_077318078.1 | -
Propanoyl-CoA: succinate CoA-transferase | Propanoyl-CoA + Succinate → Propionate (n-C3:0) + Succinyl-CoA | cytosol | 2.8.3.1 | WP_077318634.1 | -
Acetate-CoA ligase (ADP-forming) | ATP + CoA + Propionate (n-C3:0) → ADP + Phosphate + Propanoyl-CoA | cytosol | 6.2.1.13 | WP_077319361.1 | -
2-methylcitrate synthase | H2O + Oxaloacetate + Propanoyl-CoA → 2-Methylcitrate + CoA + H+ | cytosol | 2.3.3.5 | WP_077318080.1 | -
Phosphate acetyltransferase | Phosphate + Propanoyl-CoA → CoA + Propanoyl phosphate | cytosol | 2.3.1.8 | WP_077318925.1 | -
Propionate kinase | ADP + Propanoyl phosphate ⇌ ATP + Propionate (n-C3:0) | cytosol | 2.7.2.15 | WP_077321360.1 | -
Arbutin 6-phosphate glucohydrolase | Arbutin 6-phosphate + H2O → D-Glucose 6-phosphate + Hydroquinone | cytosol | 3.2.1.86 | WP_077318264.1 or WP_077318902.1 | -
Phosphoglucomutase | D-Glucose 1-phosphate ⇌ D-Glucose 6-phosphate | cytosol | 5.4.2.5 | WP_077318375.1 or WP_077319146.1 | -
Alpha,alpha-trehalose-phosphate synthase (UDP-forming) | D-Glucose 6-phosphate + UDPglucose → H+ + Alpha,alpha'-Trehalose 6-phosphate + UDP | cytosol | 2.4.1.15 | - | -
Trehalose-6-phosphate hydrolase | H2O + Alpha,alpha'-Trehalose 6-phosphate → D-Glucose 6-phosphate + D-Glucose | cytosol | 3.2.1.93 | WP_077318801.1 or WP_077319314.1 | -
N-acetylmuramate 6-phosphate hydrolase | N-acetylmuramate 6-phosphate + H2O → N-Acetyl-D-glucosamine 6-phosphate + D-Lactate | cytosol | 4.2.1.126 | WP_077318779.1 or WP_077321030.1 | -
N-acetylglucosamine-6-phosphate deacetylase | N-Acetyl-D-glucosamine 6-phosphate + H2O → Acetate + D-Glucosamine 6-phosphate | cytosol | 3.5.1.25 | WP_077318715.1 or WP_077319982.1 | -
Glucosamine-6-phosphate deaminase | D-Glucosamine 6-phosphate + H2O → D-Fructose 6-phosphate + Ammonium | cytosol | 3.5.99.6 | WP_077318423.1 or WP_077319983.1 | -
D-fructose 6-phosphate phosphatase | D-Fructose 6-phosphate + H2O → D-Fructose + Phosphate | cytosol | - | WP_077318321.1 or WP_077320280.1 | -
Hexokinase (D-fructose:ATP) | ATP + D-Fructose → ADP + D-Fructose 6-phosphate + H+ | cytosol | 2.7.1.4 | WP_077319719.1 or WP_077319731.1 | -
Mannose-6-phosphate isomerase | D-Mannose 6-phosphate ⇌ D-Fructose 6-phosphate | cytosol | 5.3.1.8 | WP_077319858.1 | -
N-acetylmannosamine 6-phosphate epimerase | N-Acetyl-D-mannosamine 6-phosphate ⇌ N-Acetyl-D-glucosamine 6-phosphate | cytosol | 5.1.3.9 | WP_077318467.1 | -
Alcohol dehydrogenase (glycerol) | D-Glyceraldehyde + H+ + NADH ⇌ Glycerol + NAD+ | cytosol | 1.1.1.72 | WP_077319206.1 | -
Glycerol dehydrogenase | Glycerol + NAD+ → Dihydroxyacetone + H+ + NADH | cytosol | 1.1.1.6 | WP_077318040.1 | -
Glycerol kinase | ATP + Glycerol → ADP + Glycerol 3-phosphate + H+ | cytosol | 2.7.1.30 | WP_077319893.1 | -
Glycerol-3-phosphatase | Glycerol 3-phosphate + H2O → Glycerol + Phosphate | cytosol | 3.1.3.21 | WP_077318321.1 or WP_077320280.1 | -
Alcohol dehydrogenase (butanol) | NAD+ + Butanol ⇌ Butanal + H+ + NADH | cytosol | 1.1.1, 1.1.1.- | WP_077319206.1 or WP_077319696.1 | -
Aldehyde dehydrogenase (butanal, NAD) | Butanal + H2O + NAD+ → Butyrate (n-C4:0) + 2 H+ + NADH | cytosol | - | WP_077319147.1 or WP_077319321.1 | -
Aldehyde dehydrogenase (propanal, NADP) | H2O + NADP+ + Propanal → 2 H+ + NADPH + Propionate (n-C3:0) | cytosol | - | WP_077319971.1 | -
Allantoate amidohydrolase | Allantoate + 2 H+ + 2 H2O → CO2 + 2 Ammonium + (-)-Ureidoglycolate | cytosol | 3.5.3.9 | WP_077318311.1 | -
N-acetyl-D-mannosamine kinase | N-Acetyl-D-mannosamine + ATP → N-Acetyl-D-mannosamine 6-phosphate + ADP + H+ | cytosol | 2.7.1.60 | WP_077320025.1 | -
L-fucose isomerase | D Arabinose ⇌ D-Ribulose | cytosol | 5.3.1.3 | WP_077320493.1 | -
Arginine deiminase | L-Arginine + H2O → L-Citrulline + Ammonium | cytosol | 3.5.3.6 | WP_077318767.1 or WP_077319514.1 | -
6-phospho-beta-glucosidase | H2O + 6pgg c → D-Glucose 6-phosphate + D-Glucose | cytosol | - | WP_077318264.1 | -
3,5-cyclic-nucleotide phosphodiesterase | H2O + Cyclic diguanosine monophosphate → H+ + 5-Phosphoguanylyl(3->5)guanosine | cytosol | - | WP_077318694.1 or WP_077318879.1 or WP_077318905.1 or WP_077320258.1 | -
Cytidine hydrolase | Cytidine + H2O → Cytosine + D-Ribose | cytosol | 3.2.2.8 | WP_077318792.1 | -
Ribokinase | ATP + D-Ribose → ADP + H+ + Alpha-D-Ribose 5-phosphate | cytosol | 2.7.1.15 | WP_077318329.1 or WP_077318793.1 or WP_077319731.1 | -
Phosphopentomutase | Alpha-D-Ribose 1-phosphate ⇌ Alpha-D-Ribose 5-phosphate | cytosol | 5.4.2, 5.4.2.2, 5.4.2.7 | WP_077318434.1 or WP_077320718.1 | -
Ribose 5-phosphate phosphatase | H2O + Alpha-D-Ribose 5-phosphate → Phosphate + D-Ribose | cytosol | - | WP_077318321.1 or WP_077320280.1 | -
2-dehydro-3-deoxygluconokinase | 2-Dehydro-3-deoxy-D-gluconate + ATP → 2-Dehydro-3-deoxy-D-gluconate 6-phosphate + ADP + H+ | cytosol | 2.7.1.45 | WP_077318672.1 | -
Deoxyribokinase | ATP + Deoxyribose → 2-Deoxy-D-ribose 5-phosphate + ADP + H+ | cytosol | 2.7.1.15 | WP_077318329.1 or WP_077318793.1 or WP_077319731.1 | -
Deoxyribose-phosphate aldolase | 2-Deoxy-D-ribose 5-phosphate → Acetaldehyde + Glyceraldehyde 3-phosphate | cytosol | 4.1.2.4 | WP_077318795.1 or WP_077320949.1 | -
Aldehyde dehydrogenase (acetaldehyde, NAD) | Acetaldehyde + H2O + NAD+ → Acetate + 2 H+ + NADH | cytosol | 1.2.1.5 | WP_077318034.1 or WP_077319147.1 or WP_077319321.1 or WP_077319676.1 or WP_077319971.1 or (WP_077318810.1 and WP_077321538.1) | -
Aldehyde dehydrogenase (acetaldehyde, NADP) | Acetaldehyde + H2O + NADP+ → Acetate + 2 H+ + NADPH | cytosol | 1.2.1.5 | WP_077319971.1 | -
Tagatose-bisphosphate aldolase | D-Tagatose 1,6-biphosphate ⇌ Dihydroxyacetone phosphate + Glyceraldehyde 3-phosphate | cytosol | 4.1.2.40 | WP_077318417.1 and WP_077318667.1 | -
Alkaline phosphatase | Dihydroxyacetone phosphate + H2O → Dihydroxyacetone + Phosphate | cytosol | 3.1.3.2 | WP_077318776.1 | -
Rhamnulose-1-phosphate aldolase | L-Rhamnulose 1-phosphate ⇌ Dihydroxyacetone phosphate + L-Lactaldehyde | cytosol | 4.1.2.19 | WP_077319475.1 | -
Lactaldehyde dehydrogenase | H2O + L-Lactaldehyde + NAD+ → 2 H+ + L-Lactate + NADH | cytosol | 1.2.1.22 | WP_077319147.1 or WP_077319321.1 or WP_077319696.1 or WP_077319971.1 | -
Phosphopentomutase 2 (deoxyribose) | 2-Deoxy-D-ribose 1-phosphate ⇌ 2-Deoxy-D-ribose 5-phosphate | cytosol | 5.4.2.7 | WP_077320718.1 | -
Beta-fructofuranosidase | H2O + Sucrose 6-phosphate → D-Fructose + D-Glucose 6-phosphate | cytosol | 3.2.1.26 | WP_077319718.1 | -
Formyl-CoA Transferase | Formyl-CoA + Oxalate ⇌ Formate + Oxalyl-CoA | cytosol | 2.8.3.16 | WP_077319792.1 | -
Fructose-1-phosphate kinase | ATP + D-Fructose 1-phosphate → ADP + D-Fructose 1,6-bisphosphate + H+ | cytosol | 2.7.1.56 | WP_077318658.1 or WP_077319402.1 | -
Galactokinase | ATP + D-Galactose ⇌ ADP + Alpha-D-Galactose 1-phosphate + H+ | cytosol | 2.7.1.6 | WP_077318452.1 | -
UDPglucose--hexose-1-phosphate uridylyltransferase | Alpha-D-Galactose 1-phosphate + UDPglucose ⇌ D-Glucose 1-phosphate + UDPgalactose | cytosol | 2.7.7.12 | - | -
UDPglucose 4-epimerase | UDPglucose ⇌ UDPgalactose | cytosol | 5.1.3.2 | WP_077318587.1 or WP_077319497.1 or WP_077319877.1 | -
Galactitol-1-phosphate dehydrogenase | Galactitol 1-phosphate + NAD+ ⇌ H+ + NADH + D-Tagatose 6-phosphate | cytosol | 1.1.1.251, 1.1.1. | WP_077319601.1 | -
Phosphofructokinase | ATP + D-Tagatose 6-phosphate → ADP + H+ + D-Tagatose 1,6-biphosphate | cytosol | 2.7.1.56 | WP_077318416.1 or WP_077321343.1 | -
Hydroxypyruvate reductase (NADH) | H+ + Hydroxypyruvate + NADH → (R)-Glycerate + NAD+ | cytosol | 1.1.1.81 | WP_077318296.1 | -
Tartronate semialdehyde reductase | 2-Hydroxy-3-oxopropanoate + H+ + NADH ⇌ (R)-Glycerate + NAD+ | cytosol | 1.1.1.60 | WP_077319806.1 | -
Hydroxypyruvate reductase (NADPH) | H+ + Hydroxypyruvate + NADPH → (R)-Glycerate + NADP+ | cytosol | 1.1.1.81 | WP_077318296.1 | -
Ketoinositol reductase | Myo-Inositol + NADP+ ⇌ H+ + NADPH + 2-Inosose | cytosol | - | WP_077318091.1 or WP_077319646.1 | -
Maltodextrin glucosidase (maltoheptaose) | H2O + Maltoheptaose → D-Glucose + Maltohexaose | cytosol | 3.2.1.20 | WP_077319228.1 or WP_077319946.1 | -
Maltodextrin glucosidase (maltohexaose) | H2O + Maltohexaose → D-Glucose + Maltopentaose | cytosol | 3.2.1.20 | WP_077319228.1 or WP_077319946.1 | -
Maltodextrin glucosidase (maltopentaose) | H2O + Maltopentaose → D-Glucose + Maltotetraose | cytosol | 3.2.1.74 | WP_077319228.1 or WP_077319946.1 | -
Maltodextrin glucosidase (maltotetraose) | H2O + Maltotetraose → D-Glucose + Maltotriose | cytosol | - | WP_077319228.1 or WP_077319946.1 | -
Maltodextrin glucosidase (maltotriose) | H2O + Maltotriose → D-Glucose + Maltose | cytosol | 3.2.1.20 | WP_077319228.1 or WP_077319946.1 | -
Methylmalonyl-CoA decarboxylase | H+ + (S)-Methylmalonyl-CoA → CO2 + Propanoyl-CoA | cytosol | 4.1.1.9 | - | -
Phenylacetate-CoA ligase | ATP + CoA + Phenylacetic acid → AMP + Phenylacetyl-CoA + Diphosphate | cytosol | 6.2.1.30 | WP_077319659.1 | -
Ring 1,2-phenylacetyl-CoA epoxidase (NADPH) | H+ + NADPH + O2 + Phenylacetyl-CoA → H2O + NADP+ + Ring 1,2-epoxyphenylacetyl-CoA | cytosol | - | - | -
Ring 1,2-epoxyphenylacetyl-CoA isomerase (oxepin-CoA forming) | Ring 1,2-epoxyphenylacetyl-CoA ⇌ 2-oxepin-2(3H)-ylideneacetyl-CoA | cytosol | - | WP_077319675.1 | -
Oxepin-CoA hydrolase/ 3-oxo-5,6-dehydrosuberyl-CoA semialdehyde dehydrogenase (NADP+) | 2-oxepin-2(3H)-ylideneacetyl-CoA + 2 H2O + NADP+ → 3-oxo-5,6-dehydrosuberyl-CoA + 2 H+ + NADPH | cytosol | - | - | -
3-oxo-5,6-dehydrosuberyl-CoA thiolase | 3-oxo-5,6-dehydrosuberyl-CoA + CoA → 2,3-dehydroadipyl-CoA + Acetyl-CoA | cytosol | 2.3.1.223 | WP_077319675.1 and WP_077319678.1 | -
2,3-dehydroadipyl-CoA hydratase | 2,3-dehydroadipyl-CoA + H2O ⇌ (3S)-3-Hydroxyadipyl-CoA | cytosol | 4.2.1.17 | - | -
3-hydroxyadipyl-CoA dehydrogenase (NAD+) | (3S)-3-Hydroxyadipyl-CoA + NAD+ ⇌ H+ + NADH + 3-Oxoadipyl-CoA | cytosol | 1.1.1.35 | - | -
Phosphoglycolate phosphatase | 2-Phosphoglycolate + H2O → Glycolate + Phosphate | cytosol | 3.1.3.18 | WP_077318375.1 or WP_077319758.1 or WP_077320028.1 | -
Phosphomannomutase | D-Mannose 1-phosphate ⇌ D-Mannose 6-phosphate | cytosol | 5.4.2.8 | WP_077318567.1 | -
Mannose 6-phosphate phosphatase | H2O + D-Mannose 6-phosphate → D-Mannose + Phosphate | cytosol | - | WP_077317720.1 or WP_077318321.1 or WP_077320280.1 | -
Hexokinase (D-mannose:ATP) | ATP + D-Mannose → ADP + H+ + D-Mannose 6-phosphate | cytosol | 2.7.1.7 | - | -
L-rhamnose isomerase | L-Rhamnose ⇌ L-Rhamnulose | cytosol | 5.3.1.14 | WP_077319474.1 | -
Rhamnulokinase | ATP + L-Rhamnulose → ADP + H+ + L-Rhamnulose 1-phosphate | cytosol | 2.7.1.5 | WP_077319473.1 | -
Sucrose hydrolyzing enzyme | H2O + Sucrose → D-Fructose + D-Glucose | cytosol | 3.2.1.48 | WP_077319228.1 | -
Uridine hydrolase | H2O + Uridine → D-Ribose + Uracil | cytosol | 3.2.2.3 | WP_077318792.1 | -
4-methyl-2-oxopentaoate dehydrogenase (ferredoxin) | 4-Methyl-2-oxopentanoate + CoA + Ferredoxin (oxidized form 4:2) ⇌ CO2 + H+ + Isovaleryl-CoA + Ferredoxin (reduced form 4:2) | cytosol | - | - | -
3-methyl-2-oxobutanoate dehydrogenase (ferredoxin) | 3-Methyl-2-oxobutanoate + CoA + Ferredoxin (oxidized form 4:2) ⇌ CO2 + H+ + Isobutyryl-CoA + Ferredoxin (reduced form 4:2) | cytosol | - | - | -

Subsystem: Alternate Carbon Metabolism